Pyruvate metabolism in Eikenella exigua
Subsystem of 2528037.3 (emmamglass/ProbioticsAndWomensHealth), a genome-scale metabolic model of Eikenella exigua. It holds 7 reactions and 10 genes.
The model file names no subsystems; reactions are grouped by the subsystem or pathway that their identifiers have in BiGG, VMH, KEGG or MetaCyc, so a group may be only a fragment of its pathway.
Gene identifiers with a prefix, such as eex:EZJ17_01650, appear to be sequence matches in KEGG and can belong to other species.

1. Glyoxalase Ii (rxn33079_c), EC 3.1.2.6
   (R)-S-Lactoylglutathione + H2O <=> GSH + D-Lactate + H+  (cytosol)
   Genes: eex:EZJ17_01650 or eex:EZJ17_09565

2. (R)-S-Lactoylglutathione methylglyoxal-lyase (isomerizing) (rxn38132_c), EC 4.4.1.5
   (R)-S-Lactoylglutathione <=> 2-Oxopropanal + GSH  (cytosol)
   Genes: slk:SLUN_01480 or eex:EZJ17_03180

3. (R)-Lactate:ferricytochrome-c 2-oxidoreductase (rxn30364_c), EC 1.1.2.4
   2 Cytochrome c3+ + D-Lactate <=> 2 Cytochrome c2+ + Pyruvate + 2 H+  (cytosol)
   Genes: rru:Rru_A0442

4. Pyruvate Formate Lyase (rxn34258_c), EC 2.3.1.54
   CoA + Pyruvate <=> Formate + Acetyl-CoA  (cytosol)
   Genes: eex:EZJ17_03470 or dzc:W909_08590

5. Malate Dehydrogenase (Oxaloacetate Decarboxylating) (Nadp+) (rxn27983_c), EC 1.1.1.40
   L-Malate + NADP <=> NADPH + CO2 + Pyruvate  (cytosol)
   Genes: eex:EZJ17_02690

6. ATP:pyruvate, water phosphotransferase (rxn33266_c), EC 2.7.9.2
   H2O + ATP + Pyruvate => Phosphate + AMP + Phosphoenolpyruvate + 3 H+  (cytosol)
   Genes: eex:EZJ17_00710

7. Phosphoenolpyruvate Carboxylase (rxn32421_c), EC 4.1.1.31
   H2O + CO2 + Phosphoenolpyruvate <=> Phosphate + Oxaloacetate + H+  (cytosol)
   Genes: eex:EZJ17_04350